# CDK7
Organism: Homo sapiens
Evidence: text mining, prediction, high-throughput screens or automatic expansion of pathway diagrams; not curated as such by hand
Identifier: P50613
Protein name: Cyclin-dependent kinase 7

Text-mined or predicted regulation:
HIF1A (Hypoxia-inducible factor 1-alpha) regulates transcription of CDK7 [HTRIdb, PAZAR, DoRothEA confidence D; PMID 19828020]
Transcription factors without a cited paper, each regulates transcription of CDK7: AR, RARA [RegNetwork, TRED, DoRothEA confidence D]; CTCF, E2F1, ETS1, FOS, GATA2, HNF4A [PAZAR, DoRothEA confidence D]; USF1, USF2 [ENCODE-proximal]